External stimuli response > pathogen > pattern-triggered immunity (PTI) network > fungal elicitor response
Zostera marina, MapMan bin assignment (PLAZA 5.0)

Identifier: 26.9.1.2
Parent bin: External stimuli response > pathogen > pattern-triggered immunity (PTI) network
Child terms with annotated genes: External stimuli response > pathogen > pattern-triggered immunity (PTI) network > fungal elicitor response > CERK1-LYK5 chitin receptor complex (3); External stimuli response > pathogen > pattern-triggered immunity (PTI) network > fungal elicitor response > protein kinase (PBL27/RLCK185) (3)

External stimuli response > pathogen > pattern-triggered immunity (PTI) network > fungal elicitor response > CERK1-LYK5 chitin receptor complex (3):
- Zosma05g02860
- Zosma05g02870
- Zosma05g02890

External stimuli response > pathogen > pattern-triggered immunity (PTI) network > fungal elicitor response > protein kinase (PBL27/RLCK185) (3):
- Zosma02g03700
- Zosma05g09570
- Zosma05g09500
